XMP biosynthesis via de novo pathway in Gordonia araii NBRC 100433

Class: Purine metabolism. Proteins placed by automatic annotation (unreviewed entries).

Sub-pathway: XMP from IMP
Step 1 of 1: IMP dehydrogenase (EC 1.1.1.205). Genes: guaB (GOARA_028_00160, G7GZT0)
  IMP + NAD(+) + H2O = XMP + NADH + H(+) [RHEA:11708]
